Organism: Neisseria zalophi. Proteins placed by automatic annotation (unreviewed entries).

Sub-pathway: glutaryl-CoA from L-lysine
Step 6 of 6: dihydrolipoyllysine-residue succinyltransferase (EC 2.3.1.61). Genes: D0T92_03830 (A0A5J6PY95)
  N(6)-[(R)-dihydrolipoyl]-L-lysyl-[protein] + succinyl-CoA = N(6)-[(R)-S(8)-succinyldihydrolipoyl]-L-lysyl-[protein] + CoA [RHEA:15213]

Pathway: L-lysine degradation via saccharopine pathway (amino-acid degradation) in Neisseria zalophi.
